Exchange/demand reaction in Odoribacter splanchnicus ERR1203973
Subsystem of AGORA2 Odoribacter splanchnicus ERR1203973, a genome-scale metabolic model of Odoribacter splanchnicus ERR1203973, version 2.01. It holds 102 reactions and 108 genes.
Reactions are grouped by the subsystem they have in other AGORA2 strains.

1. Demand for ATP, Cytosolic
   ATP + H2O → ADP + H+ + phosphate  (cytoplasm)

2. DNA replication
   → DNA replication  (cytoplasm)
   Genes: ERR1203973.contigs.RAST.CDS.612 and unknown genes and (ERR1203973.contigs.RAST.CDS.1205 or ERR1203973.contigs.RAST.CDS.262) and (ERR1203973.contigs.RAST.CDS.3979 or ERR1203973.contigs.RAST.CDS.592) and ERR1203973.contigs.RAST.CDS.1149 and unknown gene and ERR1203973.contigs.RAST.CDS.3542 and ERR1203973.contigs.RAST.CDS.2984 and unknown gene and ERR1203973.contigs.RAST.CDS.2962 and unknown genes and ERR1203973.contigs.RAST.CDS.1211 and (ERR1203973.contigs.RAST.CDS.3783 or ERR1203973.contigs.RAST.CDS.1651) and ERR1203973.contigs.RAST.CDS.2759 and unknown gene and (ERR1203973.contigs.RAST.CDS.2107 or ERR1203973.contigs.RAST.CDS.711 or ERR1203973.contigs.RAST.CDS.637 or ERR1203973.contigs.RAST.CDS.3416 or ERR1203973.contigs.RAST.CDS.2833 or ERR1203973.contigs.RAST.CDS.1832 or ERR1203973.contigs.RAST.CDS.292) and (ERR1203973.contigs.RAST.CDS.3770 or ERR1203973.contigs.RAST.CDS.2961) and ERR1203973.contigs.RAST.CDS.1701 and ERR1203973.contigs.RAST.CDS.3986 and ERR1203973.contigs.RAST.CDS.1784 and ERR1203973.contigs.RAST.CDS.2886

3. Protein biosynthesis
   → Protein biosynthesis  (cytoplasm)
   Genes: ERR1203973.contigs.RAST.CDS.2587 and ERR1203973.contigs.RAST.CDS.3381 and ERR1203973.contigs.RAST.CDS.1278 and ERR1203973.contigs.RAST.CDS.2173 and ERR1203973.contigs.RAST.CDS.3930 and ERR1203973.contigs.RAST.CDS.1270 and ERR1203973.contigs.RAST.CDS.2580 and ERR1203973.contigs.RAST.CDS.2575 and ERR1203973.contigs.RAST.CDS.3685 and ERR1203973.contigs.RAST.CDS.2591 and ERR1203973.contigs.RAST.CDS.2566 and ERR1203973.contigs.RAST.CDS.3702 and ERR1203973.contigs.RAST.CDS.680 and ERR1203973.contigs.RAST.CDS.955 and ERR1203973.contigs.RAST.CDS.1501 and ERR1203973.contigs.RAST.CDS.2589 and ERR1203973.contigs.RAST.CDS.2582 and ERR1203973.contigs.RAST.CDS.537 and ERR1203973.contigs.RAST.CDS.1156 and unknown gene and ERR1203973.contigs.RAST.CDS.1394 and ERR1203973.contigs.RAST.CDS.2592 and ERR1203973.contigs.RAST.CDS.2593 and ERR1203973.contigs.RAST.CDS.2588 and ERR1203973.contigs.RAST.CDS.2583 and ERR1203973.contigs.RAST.CDS.3539 and ERR1203973.contigs.RAST.CDS.1736 and ERR1203973.contigs.RAST.CDS.2527 and ERR1203973.contigs.RAST.CDS.2578 and ERR1203973.contigs.RAST.CDS.2675 and ERR1203973.contigs.RAST.CDS.2043 and unknown genes and ERR1203973.contigs.RAST.CDS.3508 and ERR1203973.contigs.RAST.CDS.233 and ERR1203973.contigs.RAST.CDS.1271 and ERR1203973.contigs.RAST.CDS.2568 and unknown gene and ERR1203973.contigs.RAST.CDS.2594 and ERR1203973.contigs.RAST.CDS.2172 and ERR1203973.contigs.RAST.CDS.2595 and ERR1203973.contigs.RAST.CDS.2598 and ERR1203973.contigs.RAST.CDS.3884 and ERR1203973.contigs.RAST.CDS.3464 and ERR1203973.contigs.RAST.CDS.2585 and ERR1203973.contigs.RAST.CDS.1405 and ERR1203973.contigs.RAST.CDS.2318 and ERR1203973.contigs.RAST.CDS.3476 and ERR1203973.contigs.RAST.CDS.2577 and ERR1203973.contigs.RAST.CDS.1155 and ERR1203973.contigs.RAST.CDS.2584 and unknown gene and ERR1203973.contigs.RAST.CDS.536 and unknown genes and ERR1203973.contigs.RAST.CDS.2579 and ERR1203973.contigs.RAST.CDS.3701 and ERR1203973.contigs.RAST.CDS.3764 and ERR1203973.contigs.RAST.CDS.2751 and ERR1203973.contigs.RAST.CDS.1157 and ERR1203973.contigs.RAST.CDS.2576 and ERR1203973.contigs.RAST.CDS.2570 and ERR1203973.contigs.RAST.CDS.2590 and ERR1203973.contigs.RAST.CDS.3541 and ERR1203973.contigs.RAST.CDS.893 and ERR1203973.contigs.RAST.CDS.535 and ERR1203973.contigs.RAST.CDS.3400 and ERR1203973.contigs.RAST.CDS.1461 and ERR1203973.contigs.RAST.CDS.1410 and ERR1203973.contigs.RAST.CDS.2571 and ERR1203973.contigs.RAST.CDS.1460 and ERR1203973.contigs.RAST.CDS.2597 and ERR1203973.contigs.RAST.CDS.2581 and ERR1203973.contigs.RAST.CDS.1269 and ERR1203973.contigs.RAST.CDS.2569 and ERR1203973.contigs.RAST.CDS.2170 and ERR1203973.contigs.RAST.CDS.3703

4. RNA transcription
   → RNA transcription  (cytoplasm)
   Genes: ERR1203973.contigs.RAST.CDS.520 and ERR1203973.contigs.RAST.CDS.57 and ERR1203973.contigs.RAST.CDS.266 and (ERR1203973.contigs.RAST.CDS.103 or ERR1203973.contigs.RAST.CDS.2322) and ERR1203973.contigs.RAST.CDS.1267 and ERR1203973.contigs.RAST.CDS.3669 and ERR1203973.contigs.RAST.CDS.2567 and (ERR1203973.contigs.RAST.CDS.166 or ERR1203973.contigs.RAST.CDS.892) and ERR1203973.contigs.RAST.CDS.1268 and unknown genes and ERR1203973.contigs.RAST.CDS.972

Boundary reactions, cytoplasm, leaves the system: 4-Hydroxy-benzyl alcohol; 5-deoxyribose.

Boundary reactions, cytoplasm, both ways: 4,5-dihydroxy-2,3-pentanedione; Produced biomass.

Boundary reactions, extracellular, both ways: 1,2-Diacyl-sn-glycerol (dioctadecanoyl, n-C18:0); meso-2,6-Diaminoheptanedioate; 4-Aminobutanoate; Acetate; Adenosylcobalamin; D-alanine; L-alanine; L-alanyl-L-aspartate; L-alanyl-L-glutamine; L-alanyl-L-glutamate; L-alanylglycine; L-alanyl-L-histidine; L-alanyl-L-leucine; L-alanyl-L-threonine; L-arabinose; Arabinotriose; Butyrate; calcium(2+); Cob(I)alamin; Cob(II)alamin; Cadmium; L-cysteinylglycine; Chloride; Carbon dioxide; Co2+; chromate; Cu2+; Dextrin; Fe2+; Fe3+; Formate; Fumarate; glycolaldehyde; D-glucose; L-glutamate; Glycyl-L-asparagine; Glycyl-L-aspartate; glycine betaine; Glycerol; Glycerol 3-phosphate; Gly-Cys; Glycyl-L-glutamine; Glycyl-L-glutamate; Glycylleucine; Glycyl-L-methionine; Glycylphenylalanine; Glycylproline; Glycyl-L-tyrosine; proton; Hydrogen; Water; Hg2+; Indole; Isobutyrate, 2-Methylpropanoate; Isocaproate; Isovalerate, 3-Methylbutanoate; potassium; D-lactate; Lactose; L-leucine; L-lysine; L-malate; D-Mannose; mannotriose (beta-1,4); L-methionine; L-methionyl-L-alanine; magnesium; Mn2+; Sodium; Ammonium; O2; Ornithine; Lead; L-phenylalanine; Protoheme; hydrogenphosphate; Propionate; Diphosphate; L-proline; L-serine; Siroheme; sulfate; Spermidine; Stachyose; Succinate; Thiamin; L-threonine; L-tryptophan; tetradecanoate (n-C14:0); L-tyrosine; Urea; L-valine; Xanthine; Zinc.

Genes: ERR1203973.contigs.RAST.CDS.612, ERR1203973.contigs.RAST.CDS.1205, ERR1203973.contigs.RAST.CDS.262, ERR1203973.contigs.RAST.CDS.3979, ERR1203973.contigs.RAST.CDS.592, ERR1203973.contigs.RAST.CDS.1149, ERR1203973.contigs.RAST.CDS.3542, ERR1203973.contigs.RAST.CDS.2984, ERR1203973.contigs.RAST.CDS.2962, ERR1203973.contigs.RAST.CDS.1211, ERR1203973.contigs.RAST.CDS.3783, ERR1203973.contigs.RAST.CDS.1651, ERR1203973.contigs.RAST.CDS.2759, ERR1203973.contigs.RAST.CDS.2107, ERR1203973.contigs.RAST.CDS.711, ERR1203973.contigs.RAST.CDS.637, ERR1203973.contigs.RAST.CDS.3416, ERR1203973.contigs.RAST.CDS.2833, ERR1203973.contigs.RAST.CDS.1832, ERR1203973.contigs.RAST.CDS.292, ERR1203973.contigs.RAST.CDS.3770, ERR1203973.contigs.RAST.CDS.2961, ERR1203973.contigs.RAST.CDS.1701, ERR1203973.contigs.RAST.CDS.3986, ERR1203973.contigs.RAST.CDS.1784, ERR1203973.contigs.RAST.CDS.2886, ERR1203973.contigs.RAST.CDS.2587, ERR1203973.contigs.RAST.CDS.3381, ERR1203973.contigs.RAST.CDS.1278, ERR1203973.contigs.RAST.CDS.2173, ERR1203973.contigs.RAST.CDS.3930, ERR1203973.contigs.RAST.CDS.1270, ERR1203973.contigs.RAST.CDS.2580, ERR1203973.contigs.RAST.CDS.2575, ERR1203973.contigs.RAST.CDS.3685, ERR1203973.contigs.RAST.CDS.2591, ERR1203973.contigs.RAST.CDS.2566, ERR1203973.contigs.RAST.CDS.3702, ERR1203973.contigs.RAST.CDS.680, ERR1203973.contigs.RAST.CDS.955, ERR1203973.contigs.RAST.CDS.1501, ERR1203973.contigs.RAST.CDS.2589, ERR1203973.contigs.RAST.CDS.2582, ERR1203973.contigs.RAST.CDS.537, ERR1203973.contigs.RAST.CDS.1156, ERR1203973.contigs.RAST.CDS.1394, ERR1203973.contigs.RAST.CDS.2592, ERR1203973.contigs.RAST.CDS.2593, ERR1203973.contigs.RAST.CDS.2588, ERR1203973.contigs.RAST.CDS.2583, ERR1203973.contigs.RAST.CDS.3539, ERR1203973.contigs.RAST.CDS.1736, ERR1203973.contigs.RAST.CDS.2527, ERR1203973.contigs.RAST.CDS.2578, ERR1203973.contigs.RAST.CDS.2675, ERR1203973.contigs.RAST.CDS.2043, ERR1203973.contigs.RAST.CDS.3508, ERR1203973.contigs.RAST.CDS.233, ERR1203973.contigs.RAST.CDS.1271, ERR1203973.contigs.RAST.CDS.2568, ERR1203973.contigs.RAST.CDS.2594, ERR1203973.contigs.RAST.CDS.2172, ERR1203973.contigs.RAST.CDS.2595, ERR1203973.contigs.RAST.CDS.2598, ERR1203973.contigs.RAST.CDS.3884, ERR1203973.contigs.RAST.CDS.3464, ERR1203973.contigs.RAST.CDS.2585, ERR1203973.contigs.RAST.CDS.1405, ERR1203973.contigs.RAST.CDS.2318, ERR1203973.contigs.RAST.CDS.3476, ERR1203973.contigs.RAST.CDS.2577, ERR1203973.contigs.RAST.CDS.1155, ERR1203973.contigs.RAST.CDS.2584, ERR1203973.contigs.RAST.CDS.536, ERR1203973.contigs.RAST.CDS.2579, ERR1203973.contigs.RAST.CDS.3701, ERR1203973.contigs.RAST.CDS.3764, ERR1203973.contigs.RAST.CDS.2751, ERR1203973.contigs.RAST.CDS.1157, ERR1203973.contigs.RAST.CDS.2576, ERR1203973.contigs.RAST.CDS.2570, ERR1203973.contigs.RAST.CDS.2590, ERR1203973.contigs.RAST.CDS.3541, ERR1203973.contigs.RAST.CDS.893, ERR1203973.contigs.RAST.CDS.535, ERR1203973.contigs.RAST.CDS.3400, ERR1203973.contigs.RAST.CDS.1461, ERR1203973.contigs.RAST.CDS.1410, ERR1203973.contigs.RAST.CDS.2571, ERR1203973.contigs.RAST.CDS.1460, ERR1203973.contigs.RAST.CDS.2597, ERR1203973.contigs.RAST.CDS.2581, ERR1203973.contigs.RAST.CDS.1269, ERR1203973.contigs.RAST.CDS.2569, ERR1203973.contigs.RAST.CDS.2170, ERR1203973.contigs.RAST.CDS.3703, ERR1203973.contigs.RAST.CDS.520, ERR1203973.contigs.RAST.CDS.57, ERR1203973.contigs.RAST.CDS.266, ERR1203973.contigs.RAST.CDS.103, ERR1203973.contigs.RAST.CDS.2322, ERR1203973.contigs.RAST.CDS.1267, ERR1203973.contigs.RAST.CDS.3669, ERR1203973.contigs.RAST.CDS.2567, ERR1203973.contigs.RAST.CDS.166, ERR1203973.contigs.RAST.CDS.892, ERR1203973.contigs.RAST.CDS.1268, ERR1203973.contigs.RAST.CDS.972